MapMan bin: Lipid metabolism > glycerolipid biosynthesis > phosphatidylethanolamine > CDP-ethanolamine pathway > CTP:phosphorylethanolamine cytidylyltransferase
Species: Oryza brachyantha
Database: MapMan bin assignment (PLAZA 5.0)
Identifier: 5.2.4.1.3
Parent bin: Lipid metabolism > glycerolipid biosynthesis > phosphatidylethanolamine > CDP-ethanolamine pathway

Genes assigned to this bin (3):
- LOC102721101 (ethanolamine-phosphate cytidylyltransferase-like)
- OB11G11100
- OB12G11300
